Solute transport > carrier-mediated transport > TOC superfamily > transport protein (NiCoT)
Lupinus albus, MapMan bin assignment (PLAZA 5.0)

Identifier: 24.2.6.3
Parent bin: Solute transport > carrier-mediated transport > TOC superfamily

Genes assigned to this bin (4):
- Lalb_Chr01g0001931
- Lalb_Chr03g0025201
- Lalb_Chr19g0139041
- Lalb_Chr23g0264991
